L-isoleucine biosynthesis in Helicobacter heilmannii

Class: Amino-acid biosynthesis. Proteins placed by automatic annotation (unreviewed entries).

Sub-pathway: L-isoleucine from 2-oxobutanoate
Step 2 of 4: ketol-acid reductoisomerase (NADP(+)) (EC 1.1.1.86); ketol-acid reductoisomerase [NAD(P)(+)] (EC 1.1.1.383). Genes: ilvC (HHE01_07130, A0A0K2Y9R6)
  (2R)-2,3-dihydroxy-3-methylbutanoate + NADP(+) = (2S)-2-acetolactate + NADPH + H(+) [RHEA:22068]
  (2R,3R)-2,3-dihydroxy-3-methylpentanoate + NADP(+) = (S)-2-ethyl-2-hydroxy-3-oxobutanoate + NADPH + H(+) [RHEA:13493]
Step 4 of 4: branched-chain-amino-acid transaminase (EC 2.6.1.42). Genes: ilvE (HHE01_06910, A0A0K2YD27)
  L-leucine + 2-oxoglutarate = 4-methyl-2-oxopentanoate + L-glutamate [RHEA:18321]
  L-isoleucine + 2-oxoglutarate = (S)-3-methyl-2-oxopentanoate + L-glutamate [RHEA:24801]
  L-valine + 2-oxoglutarate = 3-methyl-2-oxobutanoate + L-glutamate [RHEA:24813]
